7,8-dihydroneopterin triphosphate biosynthesis in Pseudodesulfovibrio aespoeensis Aspo-2

Class: Cofactor biosynthesis. Proteins placed by automatic annotation (unreviewed entries).

Sub-pathway: 7,8-dihydroneopterin triphosphate from GTP
Step 1 of 1: GTP cyclohydrolase I (EC 3.5.4.16). Genes: folE2 (Daes_2159, E6VSS1)
  GTP + H2O = 7,8-dihydroneopterin 3'-triphosphate + formate + H(+) [RHEA:17473]
